# Selenocompound metabolism - Naumovozyma castellii
KEGG pathway ncs00450
Organism: Naumovozyma castellii (Eukaryotes > Fungi > Ascomycetes > Saccharomycetes)
Genes are placed on KEGG's reference pathway by orthology. The organism may not use every step.
Class: Metabolism > Metabolism of other amino acids

## Reactions
Selenate => Adenylyl selenate. ATP + Selenate <=> Diphosphate + Adenylyl selenate (R04929, EC 2.7.7.4). Catalysed by sulfate adenylyltransferase: NCAS0D01830 (NCAS_0D01830).
Se-Methyl-L-selenocysteine => Methaneselenol. Se-Methyl-L-selenocysteine + H2O <=> Pyruvate + Ammonia + Methaneselenol (R09366, EC 4.4.1.1). Catalysed by cystathionine gamma-lyase: NCAS0F01520 (NCAS_0F01520).
L-Selenocysteine => L-Selenocystathionine. O-Phosphorylhomoserine + L-Selenocysteine <=> L-Selenocystathionine + Orthophosphate (R04944, EC 2.5.1.48). Catalysed by cystathionine gamma-synthase: NCAS0A06270 (NCAS_0A06270).
Selenohomocysteine => L-Selenomethionine. Selenohomocysteine + 5-Methyltetrahydropteroyltri-L-glutamate <=> L-Selenomethionine + Tetrahydropteroyltri-L-glutamate (R09365, EC 2.1.1.14). Catalysed by 5-methyltetrahydropteroyltriglutamate--homocysteine methyltransferase: NCAS0A14310 (NCAS_0A14310).
L-Selenomethionine => Methaneselenol. L-Selenomethionine + H2O <=> Methaneselenol + Ammonia + 2-Oxobutanoate (R04770, EC 4.4.1.1). Catalysed by cystathionine gamma-lyase: NCAS0F01520.
L-Selenomethionine => Selenomethionyl-tRNA(Met). ATP + L-Selenomethionine + tRNA(Met) <=> AMP + Diphosphate + Selenomethionyl-tRNA(Met) (R04773, EC 6.1.1.10). Catalysed by methionyl-tRNA synthetase: NCAS0A06980 (NCAS_0A06980), NCAS0F02210 (NCAS_0F02210).
L-Selenocysteine => L-Selenocystathionine. O-Succinyl-L-homoserine + L-Selenocysteine <=> L-Selenocystathionine + Succinate (R04946, EC 2.5.1.48). Catalysed by cystathionine gamma-synthase: NCAS0A06270.
Selenite => Hydrogen selenide. Hydrogen selenide + 3 NADP+ + 3 H2O <=> Selenite + 3 NADPH + 5 H+ (R03596, EC 1.8.1.9). Catalysed by thioredoxin reductase (NADPH): NCAS0F03200 (NCAS_0F03200), NCAS0H01980 (NCAS_0H01980).
Methylselenic acid => Methaneselenol. 2 NADPH + 2 H+ + Methylselenic acid <=> 2 NADP+ + 2 H2O + Methaneselenol (R09372, EC 1.8.1.9). Catalysed by thioredoxin reductase (NADPH): NCAS0F03200, NCAS0H01980.
